Pathway: Histidine metabolism - Pelecanus crispus (Dalmatian pelican)
KEGG pathway pcri00340
Organism: Pelecanus crispus (Dalmatian pelican) (Eukaryotes > Animals > Birds > other Neoaves)
Derived from the reference map by orthology, which does not show that the pathway is active here.
Class: Metabolism > Amino acid metabolism

## Histidine degradation, histidine => N-formiminoglutamate => glutamate (module M00045, complete in this genome)
Step 1: L-Histidine => Urocanate. L-Histidine <=> Urocanate + Ammonia (R01168, EC 4.3.1.3). Catalysed by histidine ammonia-lyase: HAL (104036284).
Step 2: Urocanate => 4-Imidazolone-5-propanoate. 4-Imidazolone-5-propanoate <=> Urocanate + H2O (R02914, EC 4.2.1.49). Catalysed by urocanate hydratase: UROC1 (104035782).
Step 3: 4-Imidazolone-5-propanoate => N-Formimino-L-glutamate. 4-Imidazolone-5-propanoate + H2O <=> N-Formimino-L-glutamate (R02288, EC 3.5.2.7). Catalysed by imidazolonepropionase: AMDHD1 (104036287).
Step 4: N-Formimino-L-glutamate => N-Formyl-L-glutamate. Reaction R02286. No gene is listed for this step.
Step 5: N-Formyl-L-glutamate => L-Glutamate. Reaction R00525. No gene is listed for this step.
* Alternative to steps 4-5: N-Formimino-L-glutamate <=> L-Glutamate. 5-Formiminotetrahydrofolate + L-Glutamate <=> Tetrahydrofolate + N-Formimino-L-glutamate (R02287, EC 2.1.2.5). Catalysed by glutamate formiminotransferase / formiminotetrahydrofolate cyclodeaminase: FTCD (104023836).

## Further reactions
* beta-Alanyl-N(pi)-methyl-L-histidine => N(pi)-Methyl-L-histidine. beta-Alanyl-N(pi)-methyl-L-histidine + H2O <=> beta-Alanine + N(pi)-Methyl-L-histidine (R03288, EC 3.4.13.20). Catalysed by beta-Ala-His dipeptidase: CNDP1 (104038420).
* Imidazole-4-acetaldehyde => Imidazole-4-acetate. Imidazole-4-acetaldehyde + NAD+ + H2O <=> Imidazole-4-acetate + NADH + H+ (R04065, EC 1.2.1.3). Catalysed by aldehyde dehydrogenase (NAD+): ALDH2 (104024762), 104029134; aldehyde dehydrogenase family 9 member A1: ALDH9A1 (104033069); aldehyde dehydrogenase family 7 member A1: ALDH7A1 (104024630).
* N-Formyl-L-aspartate => L-Aspartate. N-Formyl-L-aspartate + H2O <=> Formate + L-Aspartate (R00526, EC 3.5.1.15). Catalysed by aspartoacylase: ASPA (104028576).
* Carnosine => L-Histidine. Carnosine + H2O <=> beta-Alanine + L-Histidine (R01166, EC 3.4.13.18, 3.4.13.20). Catalysed by beta-Ala-His dipeptidase: CNDP1; cytosolic nonspecific dipeptidase: CNDP2 (104028924).
* L-Histidine => Histamine. L-Histidine <=> Histamine + CO2 (R01167, EC 4.1.1.22). Catalysed by histidine decarboxylase: HDC (104034099).
* Histamine => N-Methylhistamine. S-Adenosyl-L-methionine + Histamine <=> S-Adenosyl-L-homocysteine + N-Methylhistamine (R02155, EC 2.1.1.8). Catalysed by histamine N-methyltransferase: HNMT (104028028).
* N-Methylhistamine => Methylimidazole acetaldehyde. N-Methylhistamine + H2O + Oxygen <=> Methylimidazole acetaldehyde + Ammonia + Hydrogen peroxide (R04674, EC 1.4.3.4). Catalysed by monoamine oxidase: 104035456, 104035466.
* Methylimidazole acetaldehyde => Methylimidazoleacetic acid. Methylimidazole acetaldehyde + NAD+ + H2O <=> Methylimidazoleacetic acid + NADH + H+ (R04996, EC 1.2.1.5). Catalysed by aldehyde dehydrogenase (NAD(P)+): 104035968.
* Carnosine => beta-Alanyl-N(pi)-methyl-L-histidine. S-Adenosyl-L-methionine + Carnosine <=> S-Adenosyl-L-homocysteine + beta-Alanyl-N(pi)-methyl-L-histidine (R02144, EC 2.1.1.22). Catalysed by carnosine N-methyltransferase: CARNMT1 (104024924); carnosine N-methyltransferase: 104026953.

## Modules complete in this genome
* Histidine degradation, histidine => N-formiminoglutamate => glutamate (M00045)
